# Butanoate metabolism - Thermodesulfobium narugense
KEGG pathway tnr00650
Organism: Thermodesulfobium narugense (Prokaryotes > Bacteria > Thermodesulfobiota > Thermodesulfobium)
Genes are placed on KEGG's reference pathway by orthology. The organism may not use every step.
Only part of this genome's gene assignments is listed here.
Class: Metabolism > Carbohydrate metabolism

[Reactions]
4-Aminobutanoate <=> Succinate semialdehyde. 4-Aminobutanoate + 2-Oxoglutarate <=> Succinate semialdehyde + L-Glutamate (R01648, EC 2.6.1.19). Catalysed by 4-aminobutyrate aminotransferase / (S)-3-amino-2-methylpropionate transaminase / 5-aminovalerate transaminase: Thena_0159.
Succinate <=> Fumarate. Quinone + Succinate <=> Hydroquinone + Fumarate (R02164, EC 1.3.5.1). Catalysed by succinate dehydrogenase flavoprotein subunit: Thena_0192; succinate dehydrogenase iron-sulfur subunit: Thena_0193.
Pyruvate => (S)-2-Acetolactate. (S)-2-Acetolactate + CO2 <=> 2 Pyruvate (R00226, EC 2.2.1.6). Catalysed by acetolactate synthase I/II/III large subunit: Thena_0565; acetolactate synthase I/III small subunit: Thena_0566.
Pyruvate => Acetyl-CoA. 2 Reduced ferredoxin + Acetyl-CoA + CO2 + 2 H+ <=> 2 Oxidized ferredoxin + Pyruvate + CoA (R01196, EC 1.2.7.1, 1.2.7.11). Catalysed by pyruvate ferredoxin oxidoreductase alpha subunit: Thena_0494; pyruvate ferredoxin oxidoreductase beta subunit: Thena_0495; pyruvate ferredoxin oxidoreductase delta subunit: Thena_0493; pyruvate ferredoxin oxidoreductase gamma subunit: Thena_0492; 2-oxoglutarate/2-oxoacid ferredoxin oxidoreductase subunit alpha: Thena_0344, Thena_0892, Thena_1091; 2-oxoglutarate/2-oxoacid ferredoxin oxidoreductase subunit beta: Thena_0345, Thena_0893, Thena_1090.
4-Hydroxybutanoic acid <=> Succinate semialdehyde. 4-Hydroxybutanoic acid + NADP+ <=> Succinate semialdehyde + H+ + NADPH (R09281, EC 1.1.1.-). Catalysed by glyoxylate/succinic semialdehyde reductase: Thena_1060.
